One subsystem of EMBL GEMs Microbacterium ginsengisoli DSM 18659, a genome-scale metabolic model of Microbacterium ginsengisoli DSM 18659: 13 reactions and 15 genes.
The model file names no subsystems; reactions are grouped by the subsystem or pathway that their identifiers have in BiGG, VMH, KEGG or MetaCyc, so a group may be only a fragment of its pathway.

- 2-Demethylmenaquinol 8 + Fumarate → 2-Demethylmenaquinone 8 + Succinate in the cytosol. Fumarate reductase (EC 1.3.99.1), encoded by RR49_RS11455 [WP_045248229_1] and sdhA [WP_045248230_1] and sdhD [WP_045248231_1] and WP_084603882.1.
- ATP + Coenzyme A + Succinate ⇌ ADP + Phosphate + Succinyl-CoA in the cytosol. Succinyl-CoA synthetase (ADP-forming) (EC 6.2.1.5), encoded by sucD [WP_045246003_1] and sucC [WP_045246004_1].
- Fumarate + H2O ⇌ L-Malate in the cytosol. Fumarase (EC 4.2.1.2), encoded by RR49_RS13940 [WP_045248686_1].
- L-Malate + Nicotinamide adenine dinucleotide ⇌ H+ + Nicotinamide adenine dinucleotide - reduced + Oxaloacetate in the cytosol. Malate dehydrogenase (EC 1.1.1.37), encoded by RR49_RS07035 [WP_045247372_1].
- Acetyl-CoA + H2O + Oxaloacetate → Citrate + Coenzyme A + H+ in the cytosol. Citrate synthase (EC 2.3.3.3), encoded by RR49_RS00500 [WP_045245789_1] or RR49_RS04970 [WP_048809218_1].
- Citrate ⇌ Isocitrate in the cytosol. Aconitase (EC 4.2.1.3), encoded by RR49_RS10505 [WP_045248171_1].
- Isocitrate + Nicotinamide adenine dinucleotide phosphate ⇌ 2-Oxoglutarate + CO2 + Nicotinamide adenine dinucleotide phosphate - reduced in the cytosol. Isocitrate dehydrogenase (NADP) (EC 1.1.1.42), encoded by RR49_RS00290 [WP_045245731_1].
- 2-Oxoglutarate + H+ → CO2 + Succinic semialdehyde in the cytosol. 2 oxoglutarate decarboxylase (EC 4.1.1.71), encoded by RR49_RS11925 [WP_048808923_1].
- Citrate → Acetate + Oxaloacetate in the cytosol. Citrate lyase (EC 4.1.3.6), encoded by RR49_RS00875 [WP_045245892_1].
- L-Malate + Ubiquinone-8 → Oxaloacetate + Ubiquinol-8 in the cytosol. Malate dehydrogenase (ubiquinone 8 as acceptor), encoded by mqo [WP_045246326_1].
- L-Malate + Menaquinone 8 → Menaquinol 8 + Oxaloacetate in the cytosol. Malate dehydrogenase (menaquinone 8 as acceptor), encoded by mqo [WP_045246326_1].
- Fumarate + Menaquinol 8 → Menaquinone 8 + Succinate in the cytosol. Fumarate reductase, encoded by RR49_RS11455 [WP_045248229_1] and sdhA [WP_045248230_1] and sdhD [WP_045248231_1] and WP_084603882.1.
- Flavin adenine dinucleotide reduced + Fumarate → Flavin adenine dinucleotide oxidized + Succinate in the cytosol. Succinate dehydrogenase (EC 1.3.5.1), encoded by RR49_RS11455 [WP_045248229_1] and sdhA [WP_045248230_1] and sdhD [WP_045248231_1] and WP_084603882.1.

Genes: RR49_RS10505, RR49_RS00875, RR49_RS00500, RR49_RS04970, RR49_RS11455, sdhA, sdhD, WP_084603882.1, RR49_RS13940, RR49_RS00290, RR49_RS07035, mqo, RR49_RS11925, sucD, sucC

Subsystem: Citric Acid Cycle